GDP-alpha-D-mannose biosynthesis in Hipposideros armiger

Class: Nucleotide-sugar biosynthesis. Proteins placed by automatic annotation (unreviewed entries).

Sub-pathway: alpha-D-mannose 1-phosphate from D-fructose 6-phosphate
Step 1 of 2: mannose-6-phosphate isomerase (EC 5.3.1.8). Genes: MPI (A0A8B7TCP6)
  D-mannose 6-phosphate = D-fructose 6-phosphate [RHEA:12356]
Step 2 of 2: phosphomannomutase (EC 5.4.2.8). Genes: PMM1 (A0A8B7SRY5), PMM2 (A0A8B7T7K7)
  alpha-D-mannose 1-phosphate = D-mannose 6-phosphate [RHEA:11140]

Sub-pathway: GDP-alpha-D-mannose from alpha-D-mannose 1-phosphate (GTP route)
Step 1 of 1: mannose-1-phosphate guanylyltransferase (EC 2.7.7.13). Genes: GMPPB (A0A8B7QGM0)
  alpha-D-mannose 1-phosphate + GTP + H(+) = GDP-alpha-D-mannose + diphosphate [RHEA:15229]
